# Arginine biosynthesis - Torulaspora globosa
KEGG pathway tgb00220
Organism: Torulaspora globosa (Eukaryotes > Fungi > Ascomycetes > Saccharomycetes)
Derived from the reference map by orthology, which does not show that the pathway is active here.
Class: Metabolism > Amino acid metabolism

[Ornithine biosynthesis, glutamate => ornithine (module M00028, complete in this genome)]
1) L-Glutamate => N-Acetyl-L-glutamate. Acetyl-CoA + L-Glutamate <=> CoA + N-Acetyl-L-glutamate (R00259, EC 2.3.1.1). Catalysed by amino-acid N-acetyltransferase: HG536_0F01820; glutamate N-acetyltransferase / amino-acid N-acetyltransferase: HG536_0G00580.
2) N-Acetyl-L-glutamate => N-Acetyl-L-glutamate 5-phosphate. ATP + N-Acetyl-L-glutamate <=> ADP + N-Acetyl-L-glutamate 5-phosphate (R02649, EC 2.7.2.8). Catalysed by N-acetyl-gamma-glutamyl-phosphate reductase / acetylglutamate kinase: HG536_0C05000.
3) N-Acetyl-L-glutamate 5-phosphate => N-Acetyl-L-glutamate 5-semialdehyde. N-Acetyl-L-glutamate 5-semialdehyde + Orthophosphate + NADP+ <=> N-Acetyl-L-glutamate 5-phosphate + NADPH + H+ (R03443, EC 1.2.1.38). Catalysed by N-acetyl-gamma-glutamyl-phosphate reductase / acetylglutamate kinase: HG536_0C05000.
4) N-Acetyl-L-glutamate 5-semialdehyde => N-Acetylornithine. N-Acetylornithine + 2-Oxoglutarate <=> N-Acetyl-L-glutamate 5-semialdehyde + L-Glutamate (R02283, EC 2.6.1.11). Catalysed by acetylornithine aminotransferase: HG536_0E00370.
5) N-Acetylornithine <=> L-Ornithine. N-Acetylornithine + L-Glutamate <=> L-Ornithine + N-Acetyl-L-glutamate (R02282, EC 2.3.1.35). Catalysed by glutamate N-acetyltransferase / amino-acid N-acetyltransferase: HG536_0G00580.

[Arginine biosynthesis, ornithine => arginine (module M00844, complete in this genome)]
1) Carbamoyl phosphate + L-Ornithine => L-Citrulline. Carbamoyl phosphate + L-Ornithine <=> Orthophosphate + L-Citrulline (R01398, EC 2.1.3.3). Catalysed by ornithine carbamoyltransferase: HG536_0F01610.
2) L-Citrulline + L-Aspartate => N-(L-Arginino)succinate. ATP + L-Citrulline + L-Aspartate <=> AMP + Diphosphate + N-(L-Arginino)succinate (R01954, EC 6.3.4.5). Catalysed by argininosuccinate synthase: HG536_0G02720.
3) N-(L-Arginino)succinate => L-Arginine + Fumarate. N-(L-Arginino)succinate <=> Fumarate + L-Arginine (R01086, EC 4.3.2.1). Catalysed by argininosuccinate lyase: HG536_0F02360.

[Ornithine-ammonia cycle (module M00978, partly present)]
1) Ammonia => L-Glutamine. ATP + L-Glutamate + Ammonia <=> ADP + Orthophosphate + L-Glutamine (R00253, EC 6.3.1.2). Catalysed by glutamine synthetase: HG536_0B04100.
2) L-Glutamine => Carbamoyl phosphate. 2 ATP + L-Glutamine + HCO3- + H2O <=> 2 ADP + Orthophosphate + L-Glutamate + Carbamoyl phosphate (R00575, EC 6.3.5.5). Catalysed by carbamoyl-phosphate synthase large subunit: HG536_0B03630; carbamoyl-phosphate synthase small subunit: HG536_0D01320; carbamoyl-phosphate synthase / aspartate carbamoyltransferase: HG536_0F01080.
3) Carbamoyl phosphate => L-Citrulline. Reaction R01398 (HG536_0F01610), as in step 1 of module M00844.
4) L-Citrulline => N-(L-Arginino)succinate. Reaction R01954 (HG536_0G02720), as in step 2 of module M00844.
5) N-(L-Arginino)succinate => L-Arginine. Reaction R01086 (HG536_0F02360), as in step 3 of module M00844.
6) L-Arginine => CO2 + Ammonia. Reaction R13308. No gene is listed for this step.

[Further reactions]
L-Arginine => L-Ornithine + Urea. L-Arginine + H2O <=> L-Ornithine + Urea (R00551, EC 3.5.3.1). Catalysed by arginase: HG536_0A07010.
L-Glutamate <=> Ammonia. L-Glutamate + NAD+ + H2O <=> 2-Oxoglutarate + Ammonia + NADH + H+ (R00243, EC 1.4.1.2). Catalysed by glutamate dehydrogenase: HG536_0D00830.
L-Glutamate <=> Ammonia. L-Glutamate + NADP+ + H2O <=> 2-Oxoglutarate + Ammonia + NADPH + H+ (R00248, EC 1.4.1.4). Catalysed by glutamate dehydrogenase (NADP+): HG536_0F04720.
L-Glutamine => Ammonia. L-Glutamine + H2O <=> L-Glutamate + Ammonia (R00256, EC 6.3.5.5). Catalysed by carbamoyl-phosphate synthase large subunit: HG536_0B03630; carbamoyl-phosphate synthase small subunit: HG536_0D01320; carbamoyl-phosphate synthase / aspartate carbamoyltransferase: HG536_0F01080.
Urea <=> Urea-1-carboxylate. ATP + Urea + HCO3- <=> ADP + Orthophosphate + Urea-1-carboxylate (R00774, EC 6.3.4.6). Catalysed by urea carboxylase / allophanate hydrolase: HG536_0D01270.
Urea-1-carboxylate => CO2. Urea-1-carboxylate + H2O <=> 2 CO2 + 2 Ammonia (R00005, EC 3.5.1.54). Catalysed by urea carboxylase / allophanate hydrolase: HG536_0D01270.
2-Oxoglutarate => L-Glutamate. L-Alanine + 2-Oxoglutarate <=> Pyruvate + L-Glutamate (R00258, EC 2.6.1.2). Catalysed by alanine transaminase: HG536_0C01910.
2-Oxoglutarate => L-Glutamate. L-Aspartate + 2-Oxoglutarate <=> Oxaloacetate + L-Glutamate (R00355, EC 2.6.1.1). Catalysed by aspartate aminotransferase, cytoplasmic: HG536_0A03510; aspartate aminotransferase, mitochondrial: HG536_0A04060.

[Compounds on the reference map, across all species]
CO2; Ammonia; L-Glutamate; 2-Oxoglutarate; L-Aspartate; L-Arginine; L-Glutamine; L-Ornithine; Urea; Fumarate; Carbamoyl phosphate; L-Citrulline; N-Acetylornithine; N-Acetyl-L-glutamate; Urea-1-carboxylate; N-Acetyl-L-glutamate 5-semialdehyde; N-(L-Arginino)succinate; N-Acetyl-L-glutamate 5-phosphate; N-Acetyl-L-citrulline; LysW-L-glutamate; LysW-L-glutamyl 5-phosphate; LysW-L-glutamate 5-semialdehyde; LysW-L-ornithine

[Modules complete in this genome]
Ornithine biosynthesis, glutamate => ornithine (M00028)
Arginine biosynthesis, ornithine => arginine (M00844)

[Related pathways]
Citrate cycle (TCA cycle); Pyrimidine metabolism; Alanine, aspartate and glutamate metabolism; Arginine and proline metabolism; D-Amino acid metabolism; Nitrogen metabolism
